xylitol degradation

Organism: Zea mays Ki3
Source: MaizeGDB_E2P2_Ki3 E2P2 pathway table (computationally predicted pathway/genome database)

Identifier: LARABITOLUTIL-PWY
Synonyms: L-arabitol and xylitol utilization; L-arabitol and xylitol degradation
Pathway class: Xylitol Degradation
Linked pathways: D-xylulose 5-phosphate -> pentose phosphate pathway (non-oxidative branch)
Evidence in the reference record: computational

Steps:
1. NAD+ + xylitol => D-xylulose + NADH + H+ (EC 1.1.1.9; D-XYLULOSE-REDUCTASE-RXN)
   enzyme: D-xylulose reductase, encoded by Zm00029ab218150
2. D-xylulose + ATP => H+ + D-xylulose 5-phosphate + ADP (EC 2.7.1.17; XYLULOKIN-RXN)
   enzyme: xylulokinase, encoded by Zm00029ab104550, Zm00029ab113110

Genes (3): Zm00029ab218150, Zm00029ab104550, Zm00029ab113110
